# Protein biosynthesis > organellar translation machinery > plastidial ribosome biogenesis > large ribosomal subunit proteome > component *(uL6c)

Organism: Solanum tuberosum
Source: MapMan bin assignment (Mercator4 v7, UniTato)

Genes assigned to this bin (1):
- Soltu.DM.12G000520

Identifier: 17.6.2.2.6
Parent bin: Protein biosynthesis > organellar translation machinery > plastidial ribosome biogenesis > large ribosomal subunit proteome
